Dtnbp1
Organism: Mus musculus (translated from human by orthology)
Evidence: text mining, prediction, high-throughput screens or automatic expansion of pathway diagrams; not curated as such by hand
Identifier: Q91WZ8
Protein name: Dysbindin

Text-mined or predicted regulation:
Transcription factors without a cited paper, each regulates transcription of Dtnbp1: Atf1, Atf7, Bhlhe22, Cebpg, Fosl1, Gm28047, Hmbox1, Ikzf1, Jun, Junb, Mafb, Mafg, Mafk, Mef2c, Meis2, Nfe2, Nfkb1, Nr4a1, Pbx2, Pdx1, Pknox1, Six2, Sox11, Sox6, Spi1, Tbx21, Terf1, Zeb2, Znf143, Znf24 [ReMap, DoRothEA confidence D]; Cebpa, Ctcf, E2f1, E2f4, Egr1, Esr1, Ets1, Fos, Foxa1, Gata3, Hnf4a, Prdm14, Runx1, Tal1, Tfap2c, Vdr, Znf263 [PAZAR, DoRothEA confidence D]; Creb3, Tead2 [ARACNe-GTEx, ReMap, DoRothEA confidence C]; Foxp1 [ARACNe-GTEx, PAZAR, DoRothEA confidence D]; Gata2, Mitf, Stat1 [PAZAR, ReMap, DoRothEA confidence B]